Lipoprotein biosynthesis (diacylglyceryl transfer) in Gleimia coleocanis DSM 15436

Class: Protein modification. Proteins placed by automatic annotation (unreviewed entries).

Member: phosphatidylglycerol--prolipoprotein diacylglyceryl transferase (EC 2.5.1.145). Genes: lgt (HMPREF0044_1095, C0W0L7)
  L-cysteinyl-[prolipoprotein] + a 1,2-diacyl-sn-glycero-3-phospho-(1'-sn-glycerol) = an S-1,2-diacyl-sn-glyceryl-L-cysteinyl-[prolipoprotein] + sn-glycerol 1-phosphate + H(+) [RHEA:56712]
